UDP-alpha-D-glucuronate biosynthesis in Dankookia rubra

Class: Nucleotide-sugar biosynthesis. Proteins placed by automatic annotation (unreviewed entries).

Sub-pathway: UDP-alpha-D-glucuronate from UDP-alpha-D-glucose
Step 1 of 1: UDP-glucose 6-dehydrogenase (EC 1.1.1.22). Genes: E2C06_33990 (A0A4R5Q5J0)
  UDP-alpha-D-glucose + 2 NAD(+) + H2O = UDP-alpha-D-glucuronate + 2 NADH + 3 H(+) [RHEA:23596]
